LPS lipid A biosynthesis in Marinihelvus fidelis

Class: Bacterial outer membrane biogenesis. Proteins placed by automatic annotation (unreviewed entries).

Member: UDP-N-acetylglucosamine diphosphorylase (EC 2.7.7.23); glucosamine-1-phosphate N-acetyltransferase (EC 2.3.1.157). Genes: glmU (F3N42_14200, A0A5N0T4M5)
  N-acetyl-alpha-D-glucosamine 1-phosphate + UTP + H(+) = UDP-N-acetyl-alpha-D-glucosamine + diphosphate [RHEA:13509]
  alpha-D-glucosamine 1-phosphate + acetyl-CoA = N-acetyl-alpha-D-glucosamine 1-phosphate + CoA + H(+) [RHEA:13725]
Member: UDP-3-O-(3-hydroxymyristoyl)glucosamine N-acyltransferase (EC 2.3.1.191). Genes: lpxD (F3N42_14660, A0A5N0T419)
  a UDP-3-O-[(3R)-3-hydroxyacyl]-alpha-D-glucosamine + a (3R)-hydroxyacyl-[ACP] = a UDP-2-N,3-O-bis[(3R)-3-hydroxyacyl]-alpha-D-glucosamine + holo-[ACP] + H(+) [RHEA:53836]
Member: lipid-A-disaccharide synthase (EC 2.4.1.182). Genes: lpxB (F3N42_14645, A0A5N0T8G9)
  a lipid X + a UDP-2-N,3-O-bis[(3R)-3-hydroxyacyl]-alpha-D-glucosamine = a lipid A disaccharide + UDP + H(+) [RHEA:67828]
